EMBL GEMs Photobacterium sanctipauli A 394, a genome-scale metabolic model of Photobacterium sanctipauli A 394: subsystems with one or two reactions
The model file names no subsystems; reactions are grouped by the subsystem or pathway that their identifiers have in BiGG, VMH, KEGG or MetaCyc, so a group may be only a fragment of its pathway.

1. 3-oxoadipyl-CoA thiolase, EC 2.3.1.174
   CoA + 3-Oxoadipyl-CoA → Acetyl-CoA + Succinyl-CoA  (cytosol)
   Genes: WP_036817875.1 or WP_036818035.1
Subsystem: Benzoate degradation

1. 4-Aminobutyraldehyde:NAD+ oxidoreductase, EC 1.2.1.3
   4-Aminobutanal + H2O + NADP+ → 4-Aminobutanoate + 2 H+ + NADPH  (cytosol)
   Genes: WP_036821284.1
Subsystem: Urea cycle and metabolism of amino groups

1. Acetyl-CoA synthase (propionate), EC 6.2.1.17
   ATP + CoA + Propionate (n-C3:0) → AMP + Propanoyl-CoA + Diphosphate  (cytosol)
   Genes: WP_036829332.1
Subsystem: Propanoate metabolism

1. Phosphoribosylaminoimidazole carboxylase, EC 4.1.1.21
   5-amino-1-(5-phospho-D-ribosyl)imidazole + CO2 ⇌ 5-amino-1-(5-phospho-D-ribosyl)imidazole-4-carboxylate + H+  (cytosol)
   Genes: WP_036826629.1 and WP_036826632.1
Subsystem: IMP Biosynthesis

1. L-alanine dehydrogenase, EC 1.4.1.1
   L-Alanine + H2O + NAD+ → H+ + NADH + Ammonium + Pyruvate  (cytosol)
   Genes: WP_036823073.1
2. Ornithine transacetylase, EC 2.3.1.35
   N2-Acetyl-L-ornithine + L-Glutamate ⇌ N-Acetyl-L-glutamate + Ornithine  (cytosol)
   Genes: WP_081878868.1
Subsystem: Amino Acid Metabolism

1. Alcohol dehydrogenase Propanal, EC 1.1.1.202
   H+ + NADH + Propanal ⇌ NAD+ + 1-Propanol  (cytosol)
   Genes: WP_036820082.1
Subsystem: 1 2 Propanediol Catabolism

1. Aldehyde dehydrogenase  formaldehyde  NAD, EC 1.2.1.46
   Formaldehyde + H2O + NAD+ → Formate + 2 H+ + NADH  (cytosol)
   Genes: WP_036819234.1
Subsystem: Redox Metabolism

1. Allantoin transport in via proton symport
   Allantoin [extracellular space] + H+ [extracellular space] ⇌ Allantoin [cytosol] + H+ [cytosol]
   Genes: WP_036826319.1
2. Gnnuc, EC 3.2.2.8
   Guanosine + H2O → Guanine + D-Ribose  (cytosol)
   Genes: WP_036815855.1
Subsystem: Purine metabolism

1. Amylose hydrolysis by alpha-1,4-amylase
   199 H2O + Amylose (n=300 repeat units, alpha-1,4-glc) → 100 D-Glucose + 100 Maltose  (extracellular space)
   Genes: WP_036820144.1
Subsystem: Starch metabolism

1. Arginine/ornithine antiporter
   Ornithine [cytosol] + L-Arginine [extracellular space] ⇌ L-Arginine [cytosol] + Ornithine [extracellular space]
   Genes: WP_036824851.1
Subsystem: ARG transport

1. Betaine-aldehyde dehydrogenase, EC 1.2.1.8
   Betaine aldehyde + H2O + NAD+ → Glycine betaine + 2 H+ + NADH  (cytosol)
   Genes: WP_036819234.1
Subsystem: Glycine, serine and threonine metabolism

1. Betaine-aldehyde dehydrogenase, EC 1.2.1.8
   Betaine aldehyde + H2O + NADP+ → Glycine betaine + 2 H+ + NADPH  (cytosol)
   Genes: WP_036819234.1
2. CHOLINE-SULFATASE-RXN, EC 3.1.6.6
   H2O + Choline sulfate → Choline + H+ + Sulfate  (cytosol)
   Genes: WP_036816357.1
Subsystem: Alternate Carbon and Nitrogen source, Amines and Polyamines Metabolism

1. Choline dehydrogenase, EC 1.1.1.1
   Choline + NAD+ → Betaine aldehyde + H+ + NADH  (cytosol)
   Genes: WP_036816811.1 or WP_036819793.1 or WP_081879092.1
Subsystem: Other Amino Acid Metabolism

1. Choline sulfate ABC transporter
   ATP [cytosol] + H2O [cytosol] + Choline sulfate [periplasm] → ADP [cytosol] + H+ [cytosol] + Phosphate [cytosol] + Choline sulfate [cytosol]
   Genes: (WP_036817659.1 and WP_036817661.1 and WP_036818028.1) or (WP_036817661.1 and WP_036818028.1 and WP_036819796.1)
2. Urea transport via ABC system (periplasm)
   ATP [cytosol] + H2O [cytosol] + Urea [periplasm] → ADP [cytosol] + H+ [cytosol] + Phosphate [cytosol] + Urea [cytosol]
   Genes: WP_036822510.1 and WP_036822512.1 and WP_036831421.1 and WP_036831424.1 and WP_081879139.1
Subsystem: Transport, ABC system

1. Adenylate kinase
   CMP + CTP ⇌ 2 CDP  (cytosol)
   Genes: WP_036819942.1
2. Adenylate kinase
   CTP + DCMP ⇌ CDP + DCDP  (cytosol)
   Genes: WP_036819942.1
Subsystem: Nucleotides

1. DCMP deaminase, EC 3.5.4.12
   DCMP + H+ + H2O ⇌ DUMP + Ammonium  (cytosol)
   Genes: WP_036822521.1
Subsystem: Pyrimidine metabolism

1. Palmitoyl CoA desaturase  n C160CoA   n C161CoA, EC 1.14.19.1
   H+ + NADPH + O2 + Palmitoyl-CoA (n-C16:0CoA) → 2 H2O + Hexadecenoyl-CoA (n-C16:1CoA) + NADP+  (cytosol)
   Genes: WP_036822254.1
Subsystem: Fatty Acid Metabolism

1. DHORD3, EC 1.3.3.1
   (S)-Dihydroorotate + Menaquinone 6 ⇌ Orotate + Menaquinol 6  (cytosol)
Subsystem: UTP/CTP de novo Synthesis

1. GTP cyclohydrolase II
   GTP + 3 H2O → Formate + 2 H+ + Diphosphate + 2 5 Diamino 6 hydroxy 4 5 phosphoribosylamino pyrimidine  (cytosol)
   Genes: WP_036815923.1 or WP_036825815.1 or WP_081879043.1
2. Diaminohydroxyphosphoribosylaminopyrimidine deaminase
   H+ + H2O + 2 5 Diamino 6 hydroxy 4 5 phosphoribosylamino pyrimidine → 5-Amino-6-(5'-phosphoribosylamino)uracil + Ammonium  (cytosol)
   Genes: WP_036818678.1 or WP_036825180.1
Subsystem: Riboflavin metabolism

1. 6,7-dihydropteridine reductase, EC 1.5.1.34
   H+ + NADH + 6,7-Dihydrobiopterin → NAD+ + Tetrahydrobiopterin  (cytosol)
   Genes: WP_036819046.1
Subsystem: Tetrahydrobiopterin

1. Formate dehydrogenase, EC 1.2.1.2
   Formate + NAD+ → CO2 + NADH  (cytosol)
   Genes: WP_036816679.1 and WP_036816689.1
Subsystem: Methane metabolism

1. Formate Dehydrogenase(Ferredoxin dependent)
   CO2 + H+ + Ferredoxin (reduced form 4:2) → Formate + Ferredoxin (oxidized form 4:2)  (cytosol)
   Genes: WP_051901922.1
Subsystem: Wood Ljungadhl Pathway

1. Flavodoxin reductase (NADPH)
   2 Flavodoxin semi oxidized + NADPH → 2 Flavodoxin reduced + H+ + NADP+  (cytosol)
   Genes: (WP_036818053.1 and WP_036828869.1) or (WP_036824454.1 and WP_036828869.1)
Subsystem: Iron uptake and metabolism

1. FMN reductase  NADPH dependent
   FMN + H+ + NADPH → NADP+ + Flavin mononucleotide reduced  (cytosol)
   Genes: WP_036820085.1
Subsystem: Membrane bioenergetics

1. Glyoxalate carboligase, EC 4.1.1.47
   2 Glyoxylate + H+ → 2-Hydroxy-3-oxopropanoate + CO2  (cytosol)
   Genes: WP_036825123.1
2. Glycerate kinase, EC 2.7.1.31
   ATP + (R)-Glycerate → 3-Phospho-D-glycerate + ADP + H+  (cytosol)
   Genes: WP_036832802.1
Subsystem: Glyoxylate Metabolism

1. Glycogen hydrolysis by samylases
   1124 H2O + Glycogen (n=1500 repeat units) (glc alpha 1,4/6 glc) → 750 D-Glucose + 375 Maltose  (extracellular space)
   Genes: WP_036820144.1
Subsystem: Glycogen Metabolism

1. Glyoxalase I; Ni-dependent, EC 4.4.1.5
   (R)-S-Lactoylglutathione ⇌ Reduced glutathione + Methylglyoxal  (cytosol)
   Genes: WP_036816248.1
Subsystem: Calvin cycle/Pentose phosphate pathway

1. Glutathione peridoxase, EC 1.11.1.9
   2 Reduced glutathione + Hydrogen peroxide → Oxidized glutathione + 2 H2O  (cytosol)
   Genes: WP_036822542.1
Subsystem: Glutathione metabolism

1. Hydroxylamine reductase, EC 1.7.99.1
   2 H+ + NADH + Hydroxylamine → H2O + NAD+ + Ammonium  (cytosol)
   Genes: WP_036822636.1
2. NTRARz
   Nitrate + Reduced thioredoxin → H2O + Nitrite + Oxidized thioredoxin  (cytosol)
   Genes: WP_036817083.1
Subsystem: Nitrite metabolism

1. HCO3 equilibration reaction, EC 4.2.1.1
   CO2 + H2O ⇌ H+ + Bicarbonate  (cytosol)
   Genes: WP_036817132.1 (can also be spontaneous)
Subsystem: Butanoate metabolism

1. Hydroxymethylglutaryl-CoA lyase, EC 4.1.3.4
   Hydroxymethylglutaryl CoA → Acetoacetate + Acetyl-CoA  (cytosol)
   Genes: WP_036825896.1
Subsystem: Terpenoid backbone biosynthesis

1. Potassium transport out via proton antiport
   Potassium [cytosol] + H+ [extracellular space] → H+ [cytosol] + Potassium [extracellular space]
   Genes: WP_036825785.1 or WP_036825787.1 or WP_036825795.1 or WP_081879012.1
Subsystem: Channel-type facilitator

1. LDH D1
   D-Lactate + Menaquinone 6 → Pyruvate + Menaquinol 6  (cytosol)
   Genes: WP_036819016.1
Subsystem: Respiratory chain

1. Mannose 1 phosphate guanylyltransferase, EC 2.7.7.13
   GTP + H+ + D-Mannose 1-phosphate → GDP-D-mannose + Diphosphate  (cytosol)
   Genes: WP_051902139.1
Subsystem: Fructose and mannose metabolism

1. 2C-methyl-D-erythritol 2,4 cyclodiphosphate dehydratase
   2-C-methyl-D-erythritol 2,4-cyclodiphosphate + H+ → 1-hydroxy-2-methyl-2-(E)-butenyl 4-diphosphate + H2O  (cytosol)
   Genes: WP_036821882.1
Subsystem: Polyprenyl Metabolism

1. Myo Inositol 1 phosphate synthase, EC 5.5.1.4
   D-Glucose 6-phosphate → 1D-myo-Inositol 1-phosphate  (cytosol)
Subsystem: Inositol phosphate metabolism

1. Ammomnium proton dissociation
   H+ + Ammonia ⇌ Ammonium  (cytosol)
   Genes: none (spontaneous)
Subsystem: Other

1. Nucleoside-triphosphatase (ATP), EC 3.6.4.9
   ATP + H2O → ADP + H+ + Phosphate  (cytosol)
   Genes: WP_036816642.1 or WP_036818290.1 or WP_036822470.1
2. ATP maintenance requirement, EC 3.6.1.15, 3.6.1.3, 3.6.1.5
   ATP + H2O → ADP + H+ + Phosphate  (cytosol)
   Genes: none (spontaneous)
Subsystem: Biomass and maintenance functions

1. Nitrite Reductase (hydroxylamine forming)
   5 H+ + Nitrite + 2 Ferredoxin (reduced form 4:2) → H2O + 2 Ferredoxin (oxidized form 4:2) + Hydroxylamine  (cytosol)
Subsystem: Nitrate Reduction Pathway

1. Pyruvate dehydrogenase (lipoamide), EC 1.2.4.1
   H+ + Pyruvate + Lipoamide → CO2 + S-Acetyldihydrolipoamide  (cytosol)
2. Pyruvate dehydrogenase (dihydrolipoamide) reversible, EC 2.3.1.12
   CoA + S-Acetyldihydrolipoamide ⇌ Acetyl-CoA + Dihydrolipoamide  (cytosol)
Subsystem: Gluconeogenesis

1. Pyruvate dehydrogenase (dihydrolipoamide dehydrogenase) reversible, EC 1.8.1.4
   NAD+ + Dihydrolipoamide → H+ + NADH + Lipoamide  (cytosol)
   Genes: WP_036820290.1
Subsystem: TCA cycle

1. L-Phenylalanine,tetrahydrobiopterin:oxygen oxidoreductase (4-hydroxylating) Phenylalanine, tyrosine and tryptophan biosynthesis EC:1.14.16.1
   O2 + L-Phenylalanine + Tetrahydrobiopterin → H2O + L-Tyrosine + 6,7-Dihydrobiopterin  (cytosol)
   Genes: WP_036831397.1
Subsystem: Homogentisate Pathway

1. Polyphosphate kinase
   ATP + Diphosphate → ADP + Inorganic triphosphate  (cytosol)
   Genes: WP_036817745.1
2. Polyphosphate kinase
   ATP + Phosphate → ADP + Diphosphate  (cytosol)
   Genes: WP_036817745.1
Subsystem: Respiration

1. Pyridoxine oxidase, EC 1.4.3.5
   O2 + Pyridoxine → Hydrogen peroxide + Pyridoxal  (cytosol)
   Genes: WP_036820571.1
Subsystem: Vitamin B6 metabolism

1. Raffinose hydrolase, EC 3.2.1.26
   H2O + Raffinose → D-Fructose + Melibiose  (periplasm)
Subsystem: Alternate Carbon source

1. RBK Dr, EC 2.7.1.16, 2.7.1.47
   ATP + D-Ribulose → ADP + H+ + D-Ribulose 5-phosphate  (cytosol)
   Genes: WP_036823277.1
Subsystem: Pentose and glucuronate interconversions

1. Serine-pyruvate aminotransferase, EC 2.6.1.51
   Pyruvate + L-Serine ⇌ L-Alanine + Hydroxypyruvate  (cytosol)
   Genes: WP_036827104.1
Subsystem: Alanine, aspartate and glutamate metabolism

1. Succinyl-coA reductase (NADPH), EC 1.2.1.76
   H+ + NADPH + Succinyl-CoA ⇌ CoA + NADP+ + Succinic semialdehyde  (cytosol)
   Genes: WP_036819233.1
Subsystem: Oxidoreduction of electron transfer metabolites

1. Succinate transport via ABC system
   ATP [cytosol] + H2O [cytosol] + Succinate [extracellular space] → ADP [cytosol] + H+ [cytosol] + Phosphate [cytosol] + Succinate [cytosol]
   Genes: WP_036831008.1
Subsystem: SUCC transport

1. Succinate:fumarate antiporter
   Succinate [cytosol] + Fumarate [extracellular space] ⇌ Fumarate [cytosol] + Succinate [extracellular space]
   Genes: WP_036823563.1 or WP_036828657.1 or WP_051902288.1
Subsystem: FUM transport

1. Hydrogen peroxide reductase (thioredoxin), EC 1.11.1.16
   Hydrogen peroxide + Reduced thioredoxin → 2 H2O + Oxidized thioredoxin  (cytosol)
   Genes: (WP_036821764.1 and WP_036825156.1) or (WP_036825156.1 and WP_036825999.1)
Subsystem: Cofactor and Prosthetic Group Metabolism

1. Thiaminase, EC 3.5.99.2
   H2O + Thiamin → 4-Amino-5-hydroxymethyl-2-methylpyrimidine + 4-Methyl-5-(2-hydroxyethyl)-thiazole + H+  (cytosol)
   Genes: WP_036831141.1
Subsystem: Thiamine metabolism

1. Tryptophan transaminase, EC 2.6.1.27
   2-Oxoglutarate + L-Tryptophan ⇌ L-Glutamate + Indolepyruvate  (cytosol)
   Genes: WP_036818360.1 or WP_081878960.1
Subsystem: Tryptophan metabolism

1. Urease, EC 3.5.1.5
   2 H+ + H2O + Urea → CO2 + 2 Ammonium  (cytosol)
   Genes: WP_036818889.1 and WP_036818891.1 and WP_036822514.1
Subsystem: UREA CYCLE

1. Uricase, EC 1.7.3.3
   2 H2O + O2 + Urate → Allantoin + CO2 + Hydrogen peroxide  (cytosol)
   Genes: WP_036831901.1 or WP_036831906.1
Subsystem: Nucleotides and nucleic acids